DNA replication in Thermoplasma volcanium GSS1

Class: Genetic information processing. Proteins placed by automatic annotation (unreviewed entries).

Member: ribonucleoside-diphosphate reductase (EC 1.17.4.1). Genes: TVG0096052 (Q97CL0)
  a 2'-deoxyribonucleoside 5'-diphosphate + [thioredoxin]-disulfide + H2O = a ribonucleoside 5'-diphosphate + [thioredoxin]-dithiol [RHEA:23252]
